Protein biosynthesis > mRNA quality control > NMD Nonsense-Mediated Decay > SMG1C protein kinase complex > kinase component SMG1
Allium sativum, MapMan bin assignment (PLAZA 5.0)

Identifier: 17.3.2.2.1
Parent bin: Protein biosynthesis > mRNA quality control > NMD Nonsense-Mediated Decay > SMG1C protein kinase complex

Genes assigned to this bin (1):
- Asa8G04736
